Pentose phosphate pathway in endosymbiont of Tevnia jerichonana (vent Tica)

Class: Carbohydrate degradation. Proteins placed by automatic annotation (unreviewed entries).

Sub-pathway: D-ribose 5-phosphate from D-ribulose 5-phosphate (non-oxidative stage)
Step 1 of 1: ribose-5-phosphate isomerase (EC 5.3.1.6). Genes: rpiA (TevJSym_ak00930, G2FF81)
  aldehydo-D-ribose 5-phosphate = D-ribulose 5-phosphate [RHEA:14657]

Sub-pathway: D-ribulose 5-phosphate from D-glucose 6-phosphate (oxidative stage)
Step 1 of 3: glucose-6-phosphate dehydrogenase (NADP(+)) (EC 1.1.1.49); glucose-6-phosphate dehydrogenase [NAD(P)(+)] (EC 1.1.1.363). Genes: zwf (TevJSym_ad00930, G2FCX9)
  D-glucose 6-phosphate + NADP(+) = 6-phospho-D-glucono-1,5-lactone + NADPH + H(+) [RHEA:15841]
Step 2 of 3: 6-phosphogluconolactonase (EC 3.1.1.31). Genes: pgl1 (TevJSym_ad00940, G2FCY0), pgl2 (TevJSym_ay00060, G2FHX8)
  6-phospho-D-glucono-1,5-lactone + H2O = 6-phospho-D-gluconate + H(+) [RHEA:12556]
Step 3 of 3: phosphogluconate dehydrogenase (NADP(+)-dependent, decarboxylating) (EC 1.1.1.44). Genes: gnd (TevJSym_ad00950, G2FCY1)
  6-phospho-D-gluconate + NADP(+) = D-ribulose 5-phosphate + CO2 + NADPH [RHEA:10116]
